A KEGG organism pathway
Organism: Sinomicrobium kalidii (Prokaryotes > Bacteria > Bacteroidota > Sinomicrobium)
Derived from the reference map by orthology, which does not show that the pathway is active here.
Only part of this genome's gene assignments is listed here.

## Reactions
* beta-D-Glucuronoside => D-Glucuronate. H2O + beta-D-Glucuronoside <=> D-Glucuronate + Alcohol (R01478, EC 3.2.1.31). Catalysed by beta-glucuronidase: LS482_19575.
* L-Ribulose 5-phosphate <=> D-Xylulose 5-phosphate (R05850, EC 5.1.3.4). Catalysed by L-ribulose-5-phosphate 4-epimerase: LS482_20435.

Name of this pathway: Ascorbate and aldarate metabolism - Sinomicrobium kalidii
KEGG pathway sinh00053
Class: Metabolism > Carbohydrate metabolism
